Lipid metabolism > fatty acid biosynthesis > mitochondrial fatty acid synthase (mtFAS) system > enoyl-ACP reductase (mtER)
Lonicera japonica, MapMan bin assignment (PLAZA 5.0)

Identifier: 5.1.5.7
Parent bin: Lipid metabolism > fatty acid biosynthesis > mitochondrial fatty acid synthase (mtFAS) system

Genes assigned to this bin (1):
- Lj2C1044T10
